Nicotinate and nicotinamide metabolism - Fidelibacter multiformis
KEGG pathway fml00760
Organism: Fidelibacter multiformis (Prokaryotes > Bacteria > Fidelibacterota > Fidelibacter)
Genes are placed on KEGG's reference pathway by orthology. The organism may not use every step.
Only part of this genome's gene assignments is listed here.
Class: Metabolism > Metabolism of cofactors and vitamins

NAD biosynthesis, aspartate => quinolinate => NAD (module M00115, partly present)
(1) L-Aspartate => Iminoaspartate. L-Aspartate + Oxygen <=> Iminoaspartate + Hydrogen peroxide (R00481, EC 1.4.3.16). Catalysed by L-aspartate oxidase: nadB (FMIA91_12940).
(2) Iminoaspartate => Quinolinate. Quinolinate + 2 H2O + Orthophosphate <=> Iminoaspartate + Glycerone phosphate (R04292, EC 2.5.1.72). Catalysed by quinolinate synthase: nadA (FMIA91_10340).
(3) Quinolinate => Nicotinate D-ribonucleotide. Nicotinate D-ribonucleotide + Diphosphate + CO2 <=> Quinolinate + 5-Phospho-alpha-D-ribose 1-diphosphate (R03348, EC 2.4.2.19). Catalysed by nicotinate-nucleotide pyrophosphorylase (carboxylating): nadC (FMIA91_18870).
(4) Nicotinate D-ribonucleotide <=> Deamino-NAD+. ATP + Nicotinate D-ribonucleotide <=> Diphosphate + Deamino-NAD+ (R03005, EC 2.7.7.18). Catalysed by nicotinate-nucleotide adenylyltransferase: nadD (FMIA91_06300).
(5) Deamino-NAD+ => NAD+. Reaction R00189 or R00257.

Further reactions
* Nicotinate D-ribonucleotide => Nicotinate D-ribonucleoside. Nicotinate D-ribonucleotide + H2O <=> Nicotinate D-ribonucleoside + Orthophosphate (R03346, EC 3.1.3.5). Catalysed by 5'/3'-nucleotidase: surE (FMIA91_03010); 5'-nucleotidase / UDP-sugar diphosphatase: FMIA91_05540.
* Deamino-NAD+ => Nicotinate D-ribonucleotide. Deamino-NAD+ + H2O <=> AMP + Nicotinate D-ribonucleotide (R03004, EC 3.6.1.9). Catalysed by nucleoside triphosphate diphosphatase: mazG (FMIA91_00830).
* NAD+ => Nicotinamide D-ribonucleotide. NAD+ + H2O <=> AMP + Nicotinamide D-ribonucleotide (R00103, EC 3.6.1.9). Catalysed by nucleoside triphosphate diphosphatase: mazG.
* Nicotinamide D-ribonucleotide <=> NAD+. ATP + Nicotinamide D-ribonucleotide <=> Diphosphate + NAD+ (R00137, EC 2.7.7.18). Catalysed by nicotinate-nucleotide adenylyltransferase: nadD.
* NAD+ => Nicotinamide. NAD+ + Histone N6-acetyl-L-lysine + H2O <=> Nicotinamide + Histone-L-lysine + O-Acetyl-ADP-ribose + H+ (R10633, EC 2.3.1.286). Catalysed by NAD-dependent protein deacetylase/lipoamidase: cobB (FMIA91_13440).
* NAD+ => Nicotinamide. NAD+ + Protein N6-acetyl-L-lysine + H2O <=> Nicotinamide + Protein lysine + O-Acetyl-ADP-ribose + H+ (R10634, EC 2.3.1.286). Catalysed by NAD-dependent protein deacetylase/lipoamidase: cobB.
* NAD+ <=> NADP+. NADPH + NAD+ + H+ <=> NADP+ + NADH + H+ (R13176, EC 7.1.1.1). Catalysed by proton-translocating NAD(P)+ transhydrogenase subunit beta: FMIA91_03450.
* Nicotinamide D-ribonucleotide => Nicotinamide-beta-riboside. Nicotinamide D-ribonucleotide + H2O <=> Nicotinamide-beta-riboside + Orthophosphate (R02323, EC 3.1.3.5). Catalysed by 5'/3'-nucleotidase: surE; 5'-nucleotidase / UDP-sugar diphosphatase: FMIA91_05540.
